Toll-like receptor signaling pathway (SBML model, repository biomodels-net/path2models)

Organism: Homo sapiens
Annotated as: KEGG hsa04620

Model of “Toll-like receptor signaling pathway” in “Homo sapiens (human)”
Specific families of pattern recognition receptors are responsible for detecting microbial pathogens and generating innate immune responses. Toll-like receptors (TLRs) are membrane-bound receptors identified as homologs of Toll in Drosophila. Mammalian TLRs are expressed on innate immune cells, such as macrophages and dendritic cells, and respond to the membrane components of Gram-positive or Gram-negative bacteria. Pathogen recognition by TLRs provokes rapid activation of innate immunity by inducing production of proinflammatory cytokines and upregulation of costimulatory molecules. TLR signaling pathways are separated into two groups: a MyD88-dependent pathway that leads to the production of proinflammatory cytokines with quick activation of NF-{kappa}B and MAPK, and a MyD88-independent pathway associated with the induction of IFN-beta and IFN-inducible genes, and maturation of dendritic cells with slow activation of NF-{kappa}B and MAPK.
Original Entry
KGML comment: “Creation date: Mar 12, 2010 17:39:20 +0900 (JST)”
KGML version was: 0.71

Compartments: Toll-like receptor signaling pathway (size 1)

Species
- IFNB1: symbol qual_IFNB1; KEGG hsa:3456; GeneID 3456; OMIM:147640; Ensembl ENSG00000171855; UniProt P01574 IFNB1; UniProt Q5VWC9 IFNB1; hgnc HGNC:5434. Original Kegg Entry Description for “IFNB1, IFB, IFF, IFNB, MGC96956”: interferon, beta 1, fibroblast
- CHUK: symbol qual_CHUK; KEGG hsa:1147; GeneID 1147; OMIM:600664; Ensembl ENSG00000213341; UniProt O15111 CHUK; hgnc HGNC:1974; EC 2.7.11.10. Original Kegg Entry Description for “CHUK, IKBKA, IKK-alpha, IKK1, IKKA, NFKBIKA, TCF16”: conserved helix-loop-helix ubiquitous kinase
- TRAF6: symbol qual_TRAF6; KEGG hsa:7189; GeneID 7189; OMIM:602355; Ensembl ENSG00000175104; UniProt Q9Y4K3 TRAF6; hgnc HGNC:12036. Original Kegg Entry Description for “TRAF6, MGC:3310, RNF85”: TNF receptor-associated factor 6
- IRAK1: symbol qual_IRAK1; KEGG hsa:3654; GeneID 3654; OMIM:300283; Ensembl ENSG00000184216; UniProt P51617 IRAK1; hgnc HGNC:6112; EC 2.7.11.1. Original Kegg Entry Description for “IRAK1, IRAK, pelle”: interleukin-1 receptor-associated kinase 1 (EC:2.7.11.1)
- IRAK4: symbol qual_IRAK4; KEGG hsa:51135; GeneID 51135; OMIM:606883; Ensembl ENSG00000198001; UniProt Q9NWZ3 IRAK4; UniProt B4E359; UniProt Q69FE3; UniProt B2RAP9. Original Kegg Entry Description for “IRAK4, IPD1, IRAK-4, NY-REN-64, REN64”: interleukin-1 receptor-associated kinase 4 (EC:2.7.11.1)
- MYD88: symbol qual_MYD88; KEGG hsa:4615; GeneID 4615; OMIM:602170; Ensembl ENSG00000172936; UniProt Q99836 MYD88; UniProt B4DQ60 MYD88; UniProt B4DQ72 MYD88; hgnc HGNC:7562. Original Kegg Entry Description for “MYD88, MYD88D”: myeloid differentiation primary response gene (88)
- MAPK: symbol qual_MAPK; KEGG hsa:5594; KEGG hsa:5595; GeneID 5594; GeneID 5595; OMIM:176948; OMIM:601795; Ensembl ENSG00000100030; Ensembl ENSG00000102882. Original Kegg Entry Description for “MAPK1, ERK, ERK2, ERT1, MAPK2, P42MAPK, PRKM1, PRKM2, p38, p40, p41, p41mapk”: mitogen-activated protein kinase 1 Description for “MAPK3, ERK-1, ERK1, ERT2, HS44KDAP, HUMKER1A, MGC20180, P44ERK1, P44MAPK, PRKM3, p44-ERK1, p44-MAPK”: mitogen-activated protein kinase 3
- MAP3K8: symbol qual_MAP3K8; KEGG hsa:1326; GeneID 1326; OMIM:191195; Ensembl ENSG00000107968; UniProt P41279 MAP3K8; hgnc HGNC:6860; EC 2.7.11.25. Original Kegg Entry Description for “MAP3K8, COT, EST, ESTF, FLJ10486, MEKK8, TPL2, Tpl-2, c-COT”: mitogen-activated protein kinase kinase kinase 8 (EC:2.7.11.25)
- NFKB1: symbol qual_NFKB1; KEGG hsa:4790; GeneID 4790; OMIM:164011; Ensembl ENSG00000109320; UniProt P19838 NFKB1; hgnc HGNC:7794. Original Kegg Entry Description for “NFKB1, DKFZp686C01211, EBP-1, KBF1, MGC54151, NF-kappa-B, NF-kappaB, NFKB-p105, NFKB-p50, NFkappaB, p105, p50”: nuclear factor of kappa light polypeptide gene enhancer in B-cells 1
- SPP1: symbol qual_SPP1; KEGG hsa:6696; GeneID 6696; OMIM:166490; Ensembl ENSG00000118785; UniProt P10451 SPP1; UniProt B2RDA1 SPP1; UniProt Q4W597 SPP1; UniProt Q567T5 SPP1. Original Kegg Entry Description for “SPP1, BNSP, BSPI, ETA-1, MGC110940, OPN”: secreted phosphoprotein 1
- TRAF3: symbol qual_TRAF3; KEGG hsa:7187; GeneID 7187; OMIM:601896; Ensembl ENSG00000131323; UniProt Q13114 TRAF3; UniProt A6NHG8; hgnc HGNC:12033. Original Kegg Entry Description for “TRAF3, CAP-1, CD40bp, CRAF1, LAP1”: TNF receptor-associated factor 3
- RIPK1: symbol qual_RIPK1; KEGG hsa:8737; GeneID 8737; OMIM:603453; Ensembl ENSG00000137275; UniProt Q13546 RIPK1; hgnc HGNC:10019; EC 2.7.11.1. Original Kegg Entry Description for “RIPK1, FLJ39204, RIP, RIP1”: receptor (TNFRSF)-interacting serine-threonine kinase 1 (EC:2.7.11.1)
- IRF7: symbol qual_IRF7; KEGG hsa:3665; GeneID 3665; OMIM:605047; Ensembl ENSG00000185507; UniProt Q92985 IRF7; hgnc HGNC:6122. Original Kegg Entry Description for “IRF7, IRF-7H, IRF7A”: interferon regulatory factor 7
- IRF5: symbol qual_IRF5; KEGG hsa:3663; GeneID 3663; OMIM:607218; Ensembl ENSG00000128604; UniProt Q13568 IRF5; UniProt E7EW54 IRF5; UniProt Q64GA9 IRF5; hgnc HGNC:6120. Original Kegg Entry Description for “IRF5, SLEB10”: interferon regulatory factor 5
- CXCL11: symbol qual_CXCL11; KEGG hsa:6373; GeneID 6373; OMIM:604852; Ensembl ENSG00000169248; UniProt O14625 CXCL11; hgnc HGNC:10638. Original Kegg Entry Description for “CXCL11, H174, I-TAC, IP-9, IP9, MGC102770, SCYB11, SCYB9B, b-R1”: chemokine (C-X-C motif) ligand 11
- CXCL10: symbol qual_CXCL10; KEGG hsa:3627; GeneID 3627; OMIM:147310; Ensembl ENSG00000169245; UniProt P02778 CXCL10; hgnc HGNC:10637. Original Kegg Entry Description for “CXCL10, C7, IFI10, INP10, IP-10, SCYB10, crg-2, gIP-10, mob-1”: chemokine (C-X-C motif) ligand 10
- IFNA: symbol qual_IFNA; KEGG hsa:3439; KEGG hsa:3440; KEGG hsa:3441; KEGG hsa:3442; KEGG hsa:3443; KEGG hsa:3444; KEGG hsa:3445; KEGG hsa:3446. Original Kegg Entry Description for “IFNA1, IFL, IFN, IFN-ALPHA, IFN-alphaD, IFNA13, IFNA@, MGC138207, MGC138505, MGC138507”: interferon, alpha 1 Description for “IFNA2, IFN-alphaA, IFNA, INFA2, MGC125764, MGC125765”: interferon, alpha 2 Description for “IFNA4, IFN-alpha4a, INFA4, MGC142200”: interferon, alpha 4 Description for “IFNA5, IFN-alphaG, INFA5”: interferon, alpha 5 Description for “IFNA6, IFN-alphaK”: interferon, alpha 6 Description for “IFNA7, IFN-alphaJ, IFNA-J”: interferon, alpha 7 Description for “IFNA8, IFN-alphaB”: interferon, alpha 8 Description for “IFNA10, IFN-alphaC, MGC119
- CD86: symbol qual_CD86; KEGG hsa:942; GeneID 942; OMIM:601020; Ensembl ENSG00000114013; UniProt P42081 CD86; UniProt A8K632; UniProt B7Z2F3 CD86; UniProt B7Z702 CD86. Original Kegg Entry Description for “CD86, B7-2, B7.2, B70, CD28LG2, LAB72, MGC34413”: CD86 molecule
- CD40: symbol qual_CD40; KEGG hsa:958; GeneID 958; OMIM:109535; Ensembl ENSG00000101017; UniProt P25942 CD40; hgnc HGNC:11919. Original Kegg Entry Description for “CD40, Bp50, CDW40, MGC9013, TNFRSF5, p50”: CD40 molecule, TNF receptor superfamily member 5
- IKBKB: symbol qual_IKBKB; KEGG hsa:3551; GeneID 3551; OMIM:603258; Ensembl ENSG00000104365; UniProt O14920 IKBKB; UniProt B4E0U4 IKBKB; hgnc HGNC:5960; EC 2.7.11.10. Original Kegg Entry Description for “IKBKB, FLJ33771, FLJ36218, FLJ38368, FLJ40509, IKK-beta, IKK2, IKKB, MGC131801, NFKBIKB”: inhibitor of kappa light polypeptide gene enhancer in B-cells, kinase beta (EC:2.7.11.10)
- MAP3K7: symbol qual_MAP3K7; KEGG hsa:6885; GeneID 6885; OMIM:602614; Ensembl ENSG00000135341; UniProt O43318 MAP3K7; hgnc HGNC:6859; EC 2.7.11.25. Original Kegg Entry Description for “MAP3K7, MEKK7, TAK1, TGF1a”: mitogen-activated protein kinase kinase kinase 7 (EC:2.7.11.25)
- MAPK1: symbol qual_MAPK1; KEGG hsa:1432; KEGG hsa:5600; KEGG hsa:5603; KEGG hsa:6300; GeneID 1432; GeneID 5600; GeneID 5603; GeneID 6300. Original Kegg Entry Description for “MAPK14, CSBP, CSBP1, CSBP2, CSPB1, EXIP, Mxi2, PRKM14, PRKM15, RK, SAPK2A, p38, p38ALPHA”: mitogen-activated protein kinase 14 (EC:2.7.11.24) Description for “MAPK11, P38B, P38BETA2, PRKM11, SAPK2, SAPK2B, p38-2, p38Beta”: mitogen-activated protein kinase 11 (EC:2.7.11.24) Description for “MAPK13, MGC99536, PRKM13, SAPK4, p38delta”: mitogen-activated protein kinase 13 (EC:2.7.11.24) Description for “MAPK12, ERK3, ERK6, P38GAMMA, PRKM12, SAPK-3, SAPK3”: mitogen-activated protein kinase 12
- IL8: symbol qual_IL8; KEGG hsa:3576; GeneID 3576; OMIM:146930; Ensembl ENSG00000169429; UniProt P10145 CXCL8; hgnc HGNC:6025. Original Kegg Entry Description for “IL8, CXCL8, GCP-1, GCP1, LECT, LUCT, LYNAP, MDNCF, MONAP, NAF, NAP-1, NAP1”: interleukin 8
- TIRAP: symbol qual_TIRAP; KEGG hsa:114609; GeneID 114609; OMIM:606252; Ensembl ENSG00000150455; UniProt P58753 TIRAP; UniProt Q56UH9 TIRAP; hgnc HGNC:17192. Original Kegg Entry Description for “TIRAP, FLJ42305, Mal, wyatt”: toll-interleukin 1 receptor (TIR) domain containing adaptor protein
- RAC1: symbol qual_RAC1; KEGG hsa:5879; GeneID 5879; OMIM:602048; Ensembl ENSG00000136238; UniProt P63000 RAC1; UniProt A4D2P1; UniProt A4D2P0; hgnc HGNC:9801. Original Kegg Entry Description for “RAC1, MGC111543, Rac-1, TC-25, p21-Rac1”: ras-related C3 botulinum toxin substrate 1 (rho family, small GTP binding protein Rac1)
- MAPK: symbol qual_MAPK_1; KEGG hsa:5599; KEGG hsa:5601; KEGG hsa:5602; GeneID 5599; GeneID 5601; GeneID 5602; OMIM:601158; OMIM:602896. Original Kegg Entry Description for “MAPK8, JNK, JNK1, JNK1A2, JNK21B1/2, PRKM8, SAPK1”: mitogen-activated protein kinase 8 Description for “MAPK9, JNK-55, JNK2, JNK2A, JNK2ALPHA, JNK2B, JNK2BETA, PRKM9, SAPK, p54a, p54aSAPK”: mitogen-activated protein kinase 9 (EC:2.7.11.24) Description for “MAPK10, FLJ12099, FLJ33785, JNK3, JNK3A, MGC50974, PRKM10, p493F12, p54bSAPK”: mitogen-activated protein kinase 10 (EC:2.7.11.24)
- IL1B: symbol qual_IL1B; KEGG hsa:3553; GeneID 3553; OMIM:147720; Ensembl ENSG00000125538; UniProt P01584 IL1B; hgnc HGNC:5992. Original Kegg Entry Description for “IL1B, IL-1, IL1-BETA, IL1F2”: interleukin 1, beta
- TBK1: symbol qual_TBK1; KEGG hsa:29110; GeneID 29110; OMIM:604834; Ensembl ENSG00000183735; UniProt Q9UHD2 TBK1; hgnc HGNC:11584; EC 2.7.11.10; EC 2.7.11.1. Original Kegg Entry Description for “TBK1, FLJ11330, NAK, T2K”: TANK-binding kinase 1 (EC:2.7.11.1)
- IKBKE: symbol qual_IKBKE; KEGG hsa:9641; GeneID 9641; OMIM:605048; Ensembl ENSG00000143466; UniProt Q14164 IKBKE; UniProt Q3B754 IKBKE; hgnc HGNC:14552; EC 2.7.11.10. Original Kegg Entry Description for “IKBKE, IKK-E, IKK-i, IKKE, IKKI, KIAA0151, MGC125294, MGC125295, MGC125297”: inhibitor of kappa light polypeptide gene enhancer in B-cells, kinase epsilon (EC:2.7.11.10)
- FADD: symbol qual_FADD; KEGG hsa:8772; GeneID 8772; OMIM:602457; Ensembl ENSG00000168040; UniProt Q13158 FADD; hgnc HGNC:3573. Original Kegg Entry Description for “FADD, MGC8528, MORT1”: Fas (TNFRSF6)-associated via death domain
- IL6: symbol qual_IL6; KEGG hsa:3569; GeneID 3569; OMIM:147620; Ensembl ENSG00000136244; UniProt P05231 IL6; UniProt B4DVM1; UniProt Q75MH2; hgnc HGNC:6018. Original Kegg Entry Description for “IL6, BSF2, HGF, HSF, IFNB2, IL-6”: interleukin 6 (interferon, beta 2)
- CCL5: symbol qual_CCL5; KEGG hsa:6352; GeneID 6352; OMIM:187011; Ensembl ENSG00000161570; UniProt P13501 CCL5; UniProt D0EI67; hgnc HGNC:10632. Original Kegg Entry Description for “CCL5, D17S136E, MGC17164, RANTES, SCYA5, SISd, TCP228”: chemokine (C-C motif) ligand 5
- TAB1: symbol qual_TAB1; KEGG hsa:10454; GeneID 10454; OMIM:602615; Ensembl ENSG00000100324; UniProt Q15750 TAB1; UniProt A8K6K3; hgnc HGNC:18157. Original Kegg Entry Description for “TAB1, 3'-Tab1, MAP3K7IP1, MGC57664”: TGF-beta activated kinase 1/MAP3K7 binding protein 1
- AKT: symbol qual_AKT; KEGG hsa:10000; KEGG hsa:207; KEGG hsa:208; GeneID 10000; GeneID 207; GeneID 208; OMIM:611223; OMIM:164730. Original Kegg Entry Description for “AKT3, DKFZp434N0250, PKB-GAMMA, PKBG, PRKBG, RAC-PK-gamma, RAC-gamma, STK-2”: v-akt murine thymoma viral oncogene homolog 3 (protein kinase B, gamma) (EC:2.7.11.1) Description for “AKT1, AKT, MGC99656, PKB, PKB-ALPHA, PRKBA, RAC, RAC-ALPHA”: v-akt murine thymoma viral oncogene homolog 1 Description for “AKT2, PKBB, PKBBETA, PRKBB, RAC-BETA”: v-akt murine thymoma viral oncogene homolog 2
- TAB2: symbol qual_TAB2; KEGG hsa:23118; GeneID 23118; OMIM:605101; Ensembl ENSG00000055208; UniProt Q9NYJ8 TAB2; UniProt B4DIR9; hgnc HGNC:17075. Original Kegg Entry Description for “TAB2, CHTD2, FLJ21885, KIAA0733, MAP3K7IP2”: TGF-beta activated kinase 1/MAP3K7 binding protein 2
- STAT1: symbol qual_STAT1; KEGG hsa:6772; GeneID 6772; OMIM:600555; Ensembl ENSG00000115415; UniProt P42224 STAT1; hgnc HGNC:11362. Original Kegg Entry Description for “STAT1, CANDF7, DKFZp686B04100, ISGF-3, STAT91”: signal transducer and activator of transcription 1, 91kDa
- NFKBIA: symbol qual_NFKBIA; KEGG hsa:4792; GeneID 4792; OMIM:164008; Ensembl ENSG00000100906; UniProt P25963 NFKBIA; hgnc HGNC:7797. Original Kegg Entry Description for “NFKBIA, IKBA, MAD-3, NFKBI”: nuclear factor of kappa light polypeptide gene enhancer in B-cells inhibitor, alpha
- TNF: symbol qual_TNF; KEGG hsa:7124; GeneID 7124; OMIM:191160; Ensembl ENSG00000232810; UniProt P01375 TNF; UniProt C1K3N5; UniProt Q5STB3; hgnc HGNC:11892. Original Kegg Entry Description for “TNF, DIF, TNF-alpha, TNFA, TNFSF2”: tumor necrosis factor
- IRF3: symbol qual_IRF3; KEGG hsa:3661; GeneID 3661; OMIM:603734; Ensembl ENSG00000126456; UniProt Q14653 IRF3; UniProt Q7Z5G6 IRF3; UniProt E2GIM5; UniProt E2GIM7. Original Kegg Entry Description for “IRF3”: interferon regulatory factor 3
- CD80: symbol qual_CD80; KEGG hsa:941; GeneID 941; OMIM:112203; Ensembl ENSG00000121594; UniProt P33681 CD80; UniProt A0N0P2; hgnc HGNC:1700. Original Kegg Entry Description for “CD80, B7, B7-1, B7.1, BB1, CD28LG, CD28LG1, LAB7”: CD80 molecule
- TLR2: symbol qual_TLR2; KEGG hsa:7097; GeneID 7097; OMIM:603028; UniProt O60603 TLR2; UniProt B3KWR9; UniProt D1CS45 TLR2; hgnc HGNC:11848. Original Kegg Entry Description for “TLR2, CD282, TIL4”: toll-like receptor 2
- LY96: symbol qual_LY96; KEGG hsa:23643; GeneID 23643; OMIM:605243; Ensembl ENSG00000154589; UniProt Q9Y6Y9 LY96; UniProt E5RJJ7 LY96; hgnc HGNC:17156. Original Kegg Entry Description for “LY96, ESOP-1, MD-2, MD2, ly-96”: lymphocyte antigen 96
- TLR5: symbol qual_TLR5; KEGG hsa:7100; GeneID 7100; OMIM:603031; Ensembl ENSG00000187554; UniProt O60602 TLR5; hgnc HGNC:11851. Original Kegg Entry Description for “TLR5, FLJ10052, MGC126430, MGC126431, SLEB1, TIL3”: toll-like receptor 5
- TLR3: symbol qual_TLR3; KEGG hsa:7098; GeneID 7098; OMIM:603029; Ensembl ENSG00000164342; UniProt O15455 TLR3; UniProt E6Y0F1 TLR3; hgnc HGNC:11849. Original Kegg Entry Description for “TLR3, CD283”: toll-like receptor 3
- TLR1: symbol qual_TLR1; KEGG hsa:7096; GeneID 7096; OMIM:601194; Ensembl ENSG00000174125; UniProt Q15399 TLR1; UniProt Q32MK4 TLR1; hgnc HGNC:11847. Original Kegg Entry Description for “TLR1, CD281, DKFZp547I0610, DKFZp564I0682, KIAA0012, MGC104956, MGC126311, MGC126312, TIL, TIL._LPRS5, rsc786”: toll-like receptor 1
- TLR6: symbol qual_TLR6; KEGG hsa:10333; GeneID 10333; OMIM:605403; Ensembl ENSG00000174130; UniProt Q9Y2C9 TLR6; UniProt B2R933; hgnc HGNC:16711. Original Kegg Entry Description for “TLR6, CD286”: toll-like receptor 6
- LBP: symbol qual_LBP; KEGG hsa:3929; GeneID 3929; OMIM:151990; Ensembl ENSG00000129988; UniProt P18428 LBP; UniProt Q8TCF0; hgnc HGNC:6517. Original Kegg Entry Description for “LBP, BPIFD2, MGC22233”: lipopolysaccharide binding protein
- TLR9: symbol qual_TLR9; KEGG hsa:54106; GeneID 54106; OMIM:605474; Ensembl ENSG00000239732; UniProt Q9NR96 TLR9; UniProt C3W5P5; UniProt D1CS56 TLR9; hgnc HGNC:15633. Original Kegg Entry Description for “TLR9, CD289”: toll-like receptor 9
- TLR4: symbol qual_TLR4; KEGG hsa:7099; GeneID 7099; OMIM:603030; Ensembl ENSG00000136869; UniProt O00206 TLR4; UniProt D1CS53 TLR4; hgnc HGNC:11850. Original Kegg Entry Description for “TLR4, ARMD10, CD284, TOLL, hToll”: toll-like receptor 4
- TICAM2: symbol qual_TICAM2; KEGG hsa:353376; GeneID 353376; OMIM:608321; Ensembl ENSG00000243414; UniProt Q86XR7 TICAM2; hgnc HGNC:21354. Original Kegg Entry Description for “TICAM2, MGC129876, MGC129877, TICAM-2, TIRAP3, TIRP, TRAM”: toll-like receptor adaptor molecule 2
- TOLLIP: symbol qual_TOLLIP; KEGG hsa:54472; GeneID 54472; OMIM:606277; Ensembl ENSG00000078902; UniProt Q9H0E2 TOLLIP; UniProt Q6FIE9; hgnc HGNC:16476. Original Kegg Entry Description for “TOLLIP, FLJ33531, IL-1RAcPIP”: toll interacting protein
- TICAM1: symbol qual_TICAM1; KEGG hsa:148022; GeneID 148022; OMIM:607601; Ensembl ENSG00000127666; UniProt Q8IUC6 TICAM1; hgnc HGNC:18348. Original Kegg Entry Description for “TICAM1, MGC35334, PRVTIRB, TICAM-1, TRIF”: toll-like receptor adaptor molecule 1
- CD14: symbol qual_CD14; KEGG hsa:929; GeneID 929; OMIM:158120; Ensembl ENSG00000170458; UniProt P08571 CD14; hgnc HGNC:1628. Original Kegg Entry Description for “CD14”: CD14 molecule
- IKBKG: symbol qual_IKBKG; KEGG hsa:8517; GeneID 8517; OMIM:300248; Ensembl ENSG00000073009; UniProt Q9Y6K9 IKBKG; hgnc HGNC:5961. Original Kegg Entry Description for “IKBKG, AMCBX1, FIP-3, FIP3, Fip3p, IKK-gamma, IP, IP1, IP2, IPD2, NEMO”: inhibitor of kappa light polypeptide gene enhancer in B-cells, kinase gamma
- CASP8: symbol qual_CASP8; KEGG hsa:841; GeneID 841; OMIM:601763; Ensembl ENSG00000064012; UniProt Q14790 CASP8; hgnc HGNC:1509; EC 3.4.22.61. Original Kegg Entry Description for “CASP8, ALPS2B, CAP4, Casp-8, FLICE, FLJ17672, MACH, MCH5, MGC78473”: caspase 8, apoptosis-related cysteine peptidase
- Ubiquitin mediated proteolysis: symbol qual_Ubiquitin_mediated_proteolysis; KEGG hsa04120; GO:0016567. Original Kegg Entry Ubiquitin mediated proteolysis - Homo sapiens (human)
- Apoptosis: symbol qual_Apoptosis; KEGG hsa04210; GO:0006915. Original Kegg Entry Apoptosis - Homo sapiens (human)
- Complement and coagulation cascades: symbol qual_Complement_and_coagulation_cascades; KEGG hsa04610. Original Kegg Entry Complement and coagulation cascades - Homo sapiens (human)
- Cytokine-cytokine receptor interaction: symbol qual_Cytokinecytokine_receptor_interaction; KEGG hsa04060. Original Kegg Entry Cytokine-cytokine receptor interaction - Homo sapiens (human)
- Jak-STAT signaling pathway: symbol qual_JakSTAT_signaling_pathway; KEGG hsa04630; GO:0007259. Original Kegg Entry Jak-STAT signaling pathway - Homo sapiens (human)
- Flagellar assembly: symbol qual_Flagellar_assembly; KEGG map02040. Original Kegg Entry Flagellar assembly
- Lipopolysaccharide biosynthesis: symbol qual_Lipopolysaccharide_biosynthesis; KEGG map00540. Original Kegg Entry Lipopolysaccharide biosynthesis
- MAPK signaling pathway: symbol qual_MAPK_signaling_pathway; KEGG hsa04010. Original Kegg Entry MAPK signaling pathway - Homo sapiens (human)
- CCL3: symbol qual_CCL3; KEGG hsa:6348; GeneID 6348; OMIM:182283; Ensembl ENSG00000006075; UniProt P10147 CCL3; UniProt A0N0R1; hgnc HGNC:10627. Original Kegg Entry Description for “CCL3, G0S19-1, LD78ALPHA, MIP-1-alpha, MIP1A, SCYA3”: chemokine (C-C motif) ligand 3
- CXCL9: symbol qual_CXCL9; KEGG hsa:4283; GeneID 4283; OMIM:601704; Ensembl ENSG00000138755; UniProt Q07325 CXCL9; hgnc HGNC:7098. Original Kegg Entry Description for “CXCL9, CMK, Humig, MIG, SCYB9, crg-10”: chemokine (C-X-C motif) ligand 9
- PIK3: symbol qual_PIK3; KEGG hsa:23533; KEGG hsa:5290; KEGG hsa:5291; KEGG hsa:5293; KEGG hsa:5294; KEGG hsa:5295; KEGG hsa:5296; KEGG hsa:8503. Original Kegg Entry Description for “PIK3R5, F730038I15Rik, FLJ26116, FOAP-2, P101-PI3K, p101”: phosphoinositide-3-kinase, regulatory subunit 5 Description for “PIK3CA, MGC142161, MGC142163, PI3K, p110-alpha”: phosphoinositide-3-kinase, catalytic, alpha polypeptide Description for “PIK3CB, DKFZp779K1237, MGC133043, P110BETA, PI3K, PI3KBETA, PIK3C1”: phosphoinositide-3-kinase, catalytic, beta polypeptide (EC:2.7.1.153) Description for “PIK3CD, P110DELTA, PI3K, p110D”: phosphoinositide-3-kinase, catalytic, delta polypeptide (EC:2.7.1.153) Description for “PIK3CG, PI3CG, PI3K, PI3Kgamma, PIK3”: p
- IFNAR: symbol qual_IFNAR; KEGG hsa:3454; KEGG hsa:3455; GeneID 3454; GeneID 3455; OMIM:107450; OMIM:602376; Ensembl ENSG00000142166; Ensembl ENSG00000159110. Original Kegg Entry Description for “IFNAR1, AVP, IFN-alpha-REC, IFNAR, IFNBR, IFRC”: interferon (alpha, beta and omega) receptor 1 Description for “IFNAR2, IFN-R, IFN-alpha-REC, IFNABR, IFNARB”: interferon (alpha, beta and omega) receptor 2
- TLR: symbol qual_TLR; KEGG hsa:51284; KEGG hsa:51311; GeneID 51284; GeneID 51311; OMIM:300365; OMIM:300366; Ensembl ENSG00000196664; Ensembl ENSG00000101916. Original Kegg Entry Description for “TLR7”: toll-like receptor 7 Description for “TLR8, CD288, MGC119599, MGC119600”: toll-like receptor 8
- MAP2K: symbol qual_MAP2K; KEGG hsa:5609; KEGG hsa:6416; GeneID 5609; GeneID 6416; OMIM:603014; OMIM:601335; Ensembl ENSG00000076984; Ensembl ENSG00000065559. Original Kegg Entry Description for “MAP2K7, Jnkk2, MAPKK7, MKK7, PRKMK7”: mitogen-activated protein kinase kinase 7 (EC:2.7.12.2) Description for “MAP2K4, JNKK, JNKK1, MAPKK4, MEK4, MKK4, PRKMK4, SEK1, SERK1”: mitogen-activated protein kinase kinase 4 (EC:2.7.12.2)
- RELA: symbol qual_RELA; KEGG hsa:4790; KEGG hsa:5970; GeneID 4790; GeneID 5970; OMIM:164011; OMIM:164014; Ensembl ENSG00000109320; Ensembl ENSG00000173039. Original Kegg Entry Description for “NFKB1, DKFZp686C01211, EBP-1, KBF1, MGC54151, NF-kappa-B, NF-kappaB, NFKB-p105, NFKB-p50, NFkappaB, p105, p50”: nuclear factor of kappa light polypeptide gene enhancer in B-cells 1 Description for “RELA, MGC131774, NFKB3, p65”: v-rel reticuloendotheliosis viral oncogene homolog A (avian)
- MAP2K: symbol qual_MAP2K_1; KEGG hsa:5606; KEGG hsa:5608; GeneID 5606; GeneID 5608; OMIM:602315; OMIM:601254; Ensembl ENSG00000034152; Ensembl ENSG00000108984. Original Kegg Entry Description for “MAP2K3, MAPKK3, MEK3, MKK3, PRKMK3”: mitogen-activated protein kinase kinase 3 (EC:2.7.12.2) Description for “MAP2K6, MAPKK6, MEK6, MKK6, PRKMK6, SAPKK3”: mitogen-activated protein kinase kinase 6 (EC:2.7.12.2)
- MAP2K: symbol qual_MAP2K_2; KEGG hsa:5604; KEGG hsa:5605; GeneID 5604; GeneID 5605; OMIM:176872; OMIM:601263; Ensembl ENSG00000169032; Ensembl ENSG00000126934. Original Kegg Entry Description for “MAP2K1, MAPKK1, MEK1, MKK1, PRKMK1”: mitogen-activated protein kinase kinase 1 (EC:2.7.12.2) Description for “MAP2K2, FLJ26075, MAPKK2, MEK2, MKK2, PRKMK2”: mitogen-activated protein kinase kinase 2 (EC:2.7.12.2)
- FOS: symbol qual_FOS; KEGG hsa:2353; KEGG hsa:3725; GeneID 2353; GeneID 3725; OMIM:164810; OMIM:165160; Ensembl ENSG00000170345; Ensembl ENSG00000177606. Original Kegg Entry Description for “FOS, AP-1, C-FOS, p55”: FBJ murine osteosarcoma viral oncogene homolog Description for “JUN, AP-1, AP1, c-Jun”: jun proto-oncogene
- IL12: symbol qual_IL12; KEGG hsa:3592; KEGG hsa:3593; GeneID 3592; GeneID 3593; OMIM:161560; OMIM:161561; Ensembl ENSG00000168811; Ensembl ENSG00000113302. Original Kegg Entry Description for “IL12A, CLMF, IL-12A, NFSK, NKSF1, P35”: interleukin 12A (natural killer cell stimulatory factor 1, cytotoxic lymphocyte maturation factor 1, p35) Description for “IL12B, CLMF, CLMF2, IL-12B, NKSF, NKSF2”: interleukin 12B (natural killer cell stimulatory factor 2, cytotoxic lymphocyte maturation factor 2, p40)
- CCL4: symbol qual_CCL4; KEGG hsa:6351; GeneID 6351; OMIM:182284; Ensembl ENSG00000129277; UniProt P13236 CCL4; hgnc HGNC:10630. Original Kegg Entry Description for “CCL4, ACT2, AT744.1, G-26, HC21, LAG-1, LAG1, MGC104418, MGC126025, MGC126026, MIP-1-beta, MIP1B, MIP1B1, SCYA2, SCYA4”: chemokine (C-C motif) ligand 4
- CTSK: symbol qual_CTSK; KEGG hsa:1513; GeneID 1513; OMIM:601105; Ensembl ENSG00000143387; UniProt P43235 CTSK; UniProt Q6FHS6 CTSK; hgnc HGNC:2536; EC 3.4.22.38. Original Kegg Entry Description for “CTSK, CTS02, CTSO, CTSO1, CTSO2, MGC23107, PKND, PYCD”: cathepsin K (EC:3.4.22.38)
- undefined: symbol qual_undefined; KEGG hsa:4615; KEGG hsa:54472; KEGG hsa:114609. Original Kegg Entry This species is a group, consisting of 3 components: MYD88 TOLLIP TIRAP

Logical rules
- TNF: 
   inputs: IRF5 (activates)
- IFNA: 
   inputs: IRF7 (activates)
- IFNB1: 
   inputs: IRF7 (activates)
- CD40: 
   inputs: IRF3 (activates)
- CD80: 
   inputs: IRF3 (activates)
- CD86: 
   inputs: IRF3 (activates)
- IFNB1: 
   inputs: IRF3 (activates)
- CXCL10: 
   inputs: IRF3 (activates)
- CXCL11: 
   inputs: IRF3 (activates)
- CXCL10: 
   inputs: STAT1 (activates)
- CXCL11: 
   inputs: STAT1 (activates)
- RAC1: 
   inputs: TLR2 (activates)
- undefined: 
   inputs: TLR2 (activates)
- FADD: 
   inputs: MYD88 (activates)
- CASP8: 
   inputs: FADD (activates)
- undefined: 
   inputs: TLR2 (activates)
- undefined: 
   inputs: MYD88 (activates)
- TLR4: 
   inputs: CD14 (activates)
- MYD88: 
   inputs: TLR4 (activates)
- undefined: 
   inputs: MYD88 (activates)
- TRAF6: 
   inputs: undefined (activates)
- MAP3K7: 
   inputs: TRAF6 (activates)
- IRF5: 
   inputs: TRAF6 (activates)
- TICAM2: 
   inputs: TLR4 (activates)
- TICAM1: 
   inputs: TICAM2 (activates)
- MYD88: 
   inputs: TLR5 (activates)
- undefined: 
   inputs: MYD88 (activates)
- TRAF6: 
   inputs: undefined (activates)
- IRAK1: 
   inputs: MYD88 (activates)
- MYD88: 
   inputs: TLR9 (activates)
- TICAM1: 
   inputs: TLR3 (activates)
- TRAF3: 
   inputs: TICAM1 (activates)
- undefined: 
   inputs: TRAF3 (activates)
- MAP3K7: 
   inputs: undefined (activates)
- NFKB1: 
   inputs: undefined (activates)
- NFKBIA: 
   inputs: IKBKB (activates)
- undefined: 
   inputs: MAP3K7 (activates)
- IRF5: 
   inputs: TRAF6 (activates)
- IRF7: 
   inputs: TRAF6 (activates)
- TRAF6: 
   inputs: IRAK4 (regulates)
- IRAK1: 
   inputs: IRAK4 (activates)
- IRF7: 
   inputs: IRAK1 (activates)
- IRF7: 
   inputs: undefined (activates)
- IRF3: 
   inputs: undefined (activates)
- undefined: 
   inputs: TICAM1 (activates)
- FADD: 
   inputs: MYD88 (activates)
- TLR2: 
   inputs: TLR1 (regulates)
- TLR2: 
   inputs: TLR6 (regulates)
- TLR4: 
   inputs: LY96 (regulates)
- RELA: 
   inputs: NFKBIA (inhibits)
- MYD88: 
   inputs: TLR (regulates)
- TRAF6: 
   inputs: RIPK1 (inhibits)
- TAB2: 
   inputs: TAB1 (regulates)
- MAP3K7: 
   inputs: TAB1 (regulates)
- NFKB1: 
   inputs: MAP3K8 (inhibits)
- MAP2K (qual_MAP2K_2): 
   inputs: MAP3K8 (regulates)
- MAPK (qual_MAPK): 
   inputs: MAP2K (qual_MAP2K_2) (regulates)
- MAPK1: 
   inputs: MAP2K (qual_MAP2K_1) (regulates)
- MAPK (qual_MAPK_1): 
   inputs: MAP2K (qual_MAP2K) (regulates)
- FOS: 
   inputs: MAPK (qual_MAPK_1) (regulates)
- PIK3: 
   inputs: RAC1 (activates)
- IFNAR: 
   inputs: IFNB1 (activates)
- STAT1: 
   inputs: IFNAR (activates)
- CXCL9: 
   inputs: STAT1 (activates)
- IL1B: 
   inputs: IRF5 (activates)
- IL6: 
   inputs: IRF5 (activates)
- IL12: 
   inputs: IRF5 (activates)
- IL8: 
   inputs: IRF5 (activates)
- CCL5: 
   inputs: IRF5 (activates)
- CCL3: 
   inputs: IRF5 (activates)
- CCL4: 
   inputs: IRF5 (regulates)
- IRF7: 
   inputs: CHUK (regulates)
- IRF7: 
   inputs: SPP1 (activates)
- FOS: 
   inputs: MAPK1 (activates)
- FOS: 
   inputs: MAPK (qual_MAPK) (activates)
- CXCL9: 
   inputs: IRF3 (activates)
- TNF: 
   inputs: FOS (activates)
- IL1B: 
   inputs: FOS (activates)
- IL6: 
   inputs: FOS (activates)
- IL12: 
   inputs: FOS (activates)
- IL8: 
   inputs: FOS (activates)
- CCL5: 
   inputs: FOS (activates)
- CCL3: 
   inputs: FOS (activates)
- CCL4: 
   inputs: FOS (activates)
- TNF: 
   inputs: RELA (activates)
- IL1B: 
   inputs: RELA (activates)
- IL6: 
   inputs: RELA (activates)
- IL12: 
   inputs: RELA (activates)
- IL8: 
   inputs: RELA (activates)
- CCL5: 
   inputs: RELA (activates)
- CCL3: 
   inputs: RELA (activates)
- CCL4: 
   inputs: RELA (activates)